One subsystem of Path2Models BMID000000141559, a genome-scale metabolic model of Aerococcus urinae (strain ACS-120-V-Col10a): 9 reactions and 10 genes.
The model assigns no subsystems; reactions are grouped by the KEGG pathway of their KEGG reaction, so a group may be only a fragment of its pathway. Arrows are two-way because the pipeline did not curate directions.

1. UDP-6-sulfo-6-deoxyglucose sulfohydrolase, EC 3.13.1.1
   H2O + UDP-alpha-D-6-sulfoquinovose <-> UDP-D-glucose(2-) + HSO(3)(-)  (intracellular)
   Genes: HMPREF9243_1854 or MetaCyc_GI3R_1829_MONOMER

2. UDPglucose:1,2-diacylglycerol 3-D-glucosyltransferase, EC 2.4.1.157
   H(+) + UDP + 3-D-Glucosyl-1,2-diacylglycerol <-> UDP-D-glucose(2-) + 1,2-diacyl-sn-glycerol  (intracellular)
   Genes: HMPREF9243_1440

3. ATP:1,2-diacylglycerol 3-phosphotransferase, EC 2.7.1.107
   H(+) + a 1,2-diacylglycerol-3-phosphate + ADP <-> ATP + 1,2-diacyl-sn-glycerol  (intracellular)
   Genes: HMPREF9243_1036 or MetaCyc_GI3R_551_MONOMER

4. 1,2-diacyl-sn-glycerol 3-phosphate phosphohydrolase, EC 3.1.3.4, 3.1.3.81
   1,2-diacyl-sn-glycerol + phosphate <-> a 1,2-diacylglycerol-3-phosphate + H2O  (intracellular)
   Genes: HMPREF9243_1036

5. acyl-CoA:1-acyl-sn-glycerol-3-phosphate 2-O-acyltransferase, EC 2.3.1.51
   a 1,2-diacylglycerol-3-phosphate + CoA <-> 1-acyl-sn-glycerol 3-phosphate + acyl-CoA  (intracellular)
   Genes: HMPREF9243_1177

6. acyl-CoA:sn-glycerol-3-phosphate 1-O-acyltransferase, EC 2.3.1.15
   CoA + 1-acyl-sn-glycerol 3-phosphate <-> acyl-CoA + sn-glycerol 3-phosphate(2-)  (intracellular)
   Genes: HMPREF9243_1551

7. ATP:glycerol 3-phosphotransferase, EC 2.7.1.30
   H(+) + sn-glycerol 3-phosphate(2-) + ADP <-> ATP + alditol  (intracellular)
   Genes: HMPREF9243_0954 or MetaCyc_GI3R_947_MONOMER

8. sn-glycerol-3-phosphate phosphohydrolase, EC 3.1.3.21
   H2O + sn-glycerol 3-phosphate(2-) <-> alditol + phosphate  (intracellular)
   Genes: HMPREF9243_0954

9. D-Glyceraldehyde:NAD+ oxidoreductase, EC 1.2.1.3
   H2O + D-glyceraldehyde + NAD(+) <-> 2 H(+) + NADH(2-) + D-glycerate  (intracellular)
   Genes: HMPREF9243_1816

Subsystem: Glycerolipid metabolism